Cellular respiration > tricarboxylic acid cycle > isocitrate dehydrogenase heterodimer > catalytic component
Solanum tuberosum, MapMan bin assignment (PLAZA 5.0)

Identifier: 2.3.3.1
Parent bin: Cellular respiration > tricarboxylic acid cycle > isocitrate dehydrogenase heterodimer

Genes assigned to this bin (1):
- LOC102592957 (3-isopropylmalate dehydrogenase, chloroplastic)
